Clusters of the STRING functional association network
Organism: Citrus x clementina

Mixed, incl. Heavy metal-associated isoprenylated plant protein 16/46, and Wound-induced protein: V4RL60_9ROSI, V4TRG0_9ROSI, V4U1B2_9ROSI, V4U589_9ROSI, V4U6P8_9ROSI, V4U954_9ROSI, V4UU35_9ROSI
Mixed, incl. CRM domain-containing protein At3g25440-like, and Wound-induced protein: V4S832_9ROSI, V4SRI1_9ROSI, V4T7K8_9ROSI, V4TG19_9ROSI, V4TUK4_9ROSI, V4UGT8_9ROSI, V4W3T5_9ROSI
Mixed, incl. mTERF, and Lipid-binding: V4SRD0_9ROSI, V4TC25_9ROSI, V4U8W8_9ROSI, V4UQS3_9ROSI, V4WDZ6_9ROSI, V4WEI7_9ROSI
Mostly uncharacterized, incl. IRK-interacting protein-like, and Glutathione S-transferase, C-terminal domain: V4RI64_9ROSI, V4RYV7_9ROSI, V4S0F5_9ROSI, V4S0P5_9ROSI, V4S2P8_9ROSI, V4SD32_9ROSI, V4SKI4_9ROSI, V4T0K1_9ROSI, V4T7E7_9ROSI, V4TBE7_9ROSI, V4TI74_9ROSI, V4TPU9_9ROSI, V4TR21_9ROSI, V4U599_9ROSI, V4UD06_9ROSI, V4UMK2_9ROSI, V4UPT6_9ROSI, V4UPW6_9ROSI, V4VAH7_9ROSI, V4VH73_9ROSI, V4VJJ6_9ROSI, V4VWT1_9ROSI
Mostly uncharacterized, incl. IRK-interacting protein-like, and Protein JASON: V4RI64_9ROSI, V4S0F5_9ROSI, V4S2P8_9ROSI, V4SD32_9ROSI, V4T0K1_9ROSI, V4TI74_9ROSI, V4TPU9_9ROSI, V4TR21_9ROSI, V4U599_9ROSI, V4UPT6_9ROSI, V4VAH7_9ROSI, V4VJJ6_9ROSI, V4VWT1_9ROSI
Mixed, incl. IRK-interacting protein-like, and Protein JASON: V4RI64_9ROSI, V4S0F5_9ROSI, V4S2P8_9ROSI, V4SD32_9ROSI, V4TR21_9ROSI, V4U599_9ROSI, V4UPT6_9ROSI, V4VJJ6_9ROSI
Mixed, incl. Domain of unknown function DUF4005, and Zinc-binding domain, present in Dystrophin, CREB-binding protein.: V4T0K1_9ROSI, V4TI74_9ROSI, V4TPU9_9ROSI, V4VAH7_9ROSI, V4VWT1_9ROSI
Mixed, incl. Protein of unknown function DUF1666, and Protein of unknown function, DUF573: V4S0P5_9ROSI, V4T7E7_9ROSI, V4TBE7_9ROSI, V4UD06_9ROSI, V4UPW6_9ROSI, V4VH73_9ROSI
Strictosidine synthase, and Poly A polymerase head domain: V4T9L0_9ROSI, V4TAW9_9ROSI, V4TE99_9ROSI, V4TEZ1_9ROSI, V4TK79_9ROSI, V4WH83_9ROSI
Mixed, incl. Casparian strip membrane protein/CASP-like protein, and Domain of unknown function DUF4378: V4RG81_9ROSI, V4SEN2_9ROSI, V4THE7_9ROSI, V4URZ9_9ROSI, V4V2H8_9ROSI
Mixed, incl. Sulfotransferase domain, and LURP-one-related: V4S9E1_9ROSI, V4SVN3_9ROSI, V4SY11_9ROSI, V4V213_9ROSI, V4VMJ6_9ROSI
Mixed, incl. Xylanase inhibitor I-like, and LURP-one-related: V4RGI4_9ROSI, V4SQD2_9ROSI, V4TC00_9ROSI, V4VJ77_9ROSI, V4W143_9ROSI
Mixed, incl. Cell junction assembly, and SOUL heme-binding protein: V4RGJ7_9ROSI, V4RS29_9ROSI, V4RZE8_9ROSI, V4SK39_9ROSI, V4SRR5_9ROSI, V4U000_9ROSI, V4U3L8_9ROSI, V4U871_9ROSI
Mostly uncharacterized, incl. Protein BIC, and Protein BREVIS RADIX-like: V4RVQ8_9ROSI, V4RXV5_9ROSI, V4S7K0_9ROSI, V4SCK4_9ROSI, V4SHE7_9ROSI, V4SMP8_9ROSI, V4SWN7_9ROSI, V4T7Q1_9ROSI, V4T7Q3_9ROSI, V4TCP8_9ROSI, V4TQX6_9ROSI, V4TRS2_9ROSI, V4TSG2_9ROSI, V4U5E4_9ROSI, V4UKP1_9ROSI, V4UUU4_9ROSI, V4UUU9_9ROSI, V4VXH9_9ROSI
Mostly uncharacterized, incl. Protein BIC, and Protein BREVIS RADIX-like: V4RVQ8_9ROSI, V4SCK4_9ROSI, V4SHE7_9ROSI, V4SMP8_9ROSI, V4SWN7_9ROSI, V4T7Q1_9ROSI, V4TRS2_9ROSI, V4U5E4_9ROSI, V4UKP1_9ROSI, V4UUU4_9ROSI, V4UUU9_9ROSI
Mixed, incl. Protein BIC, and N-terminal protein amino acid acetylation: V4SCK4_9ROSI, V4SHE7_9ROSI, V4T7Q1_9ROSI, V4TRS2_9ROSI, V4UUU4_9ROSI, V4UUU9_9ROSI
Mixed, incl. Non-specific lipid-transfer protein type 2, and Domain of unknown function DUF4408: V4RXV5_9ROSI, V4S7K0_9ROSI, V4T7Q3_9ROSI, V4TCP8_9ROSI, V4TQX6_9ROSI, V4TSG2_9ROSI, V4VXH9_9ROSI
Mixed, incl. Protein NDR1-like, and Plant invertase/pectin methylesterase inhibitor: V4SEV5_9ROSI, V4SS33_9ROSI, V4SSY1_9ROSI, V4T0F9_9ROSI, V4UL86_9ROSI
Mixed, incl. Plant protein of unknown function, and Domain in FBox and BRCT domain containing plant proteins: V4RFX9_9ROSI, V4RX89_9ROSI, V4S6R6_9ROSI, V4SA50_9ROSI, V4SHT3_9ROSI, V4SM83_9ROSI, V4SUV8_9ROSI, V4SXI6_9ROSI, V4SYF6_9ROSI, V4SZZ6_9ROSI, V4T024_9ROSI, V4T0S1_9ROSI, V4T7L1_9ROSI, V4T888_9ROSI, V4T8I1_9ROSI, V4T8X1_9ROSI, V4TD83_9ROSI, V4TED1_9ROSI, V4TEV4_9ROSI, V4TFE6_9ROSI, V4TG11_9ROSI, V4TJA5_9ROSI, V4TR91_9ROSI, V4TS84_9ROSI, V4TVC7_9ROSI, V4TWD8_9ROSI, V4TYH5_9ROSI, V4TZU1_9ROSI, V4U042_9ROSI, V4U156_9ROSI, V4U7J0_9ROSI, V4U9L3_9ROSI, V4UAP4_9ROSI, V4UAP9_9ROSI, V4UAQ3_9ROSI, V4UAR5_9ROSI, V4UBR5_9ROSI, V4UE83_9ROSI, V4V227_9ROSI, V4VF03_9ROSI, V4VFJ0_9ROSI, V4VRZ8_9ROSI, V4VZZ2_9ROSI, V4W0E4_9ROSI, V4W3T9_9ROSI
Mixed, incl. Plant protein of unknown function, and Domain in FBox and BRCT domain containing plant proteins: V4RFX9_9ROSI, V4RX89_9ROSI, V4S6R6_9ROSI, V4SA50_9ROSI, V4SHT3_9ROSI, V4SUV8_9ROSI, V4SXI6_9ROSI, V4SYF6_9ROSI, V4SZZ6_9ROSI, V4T024_9ROSI, V4T0S1_9ROSI, V4T7L1_9ROSI, V4T888_9ROSI, V4T8I1_9ROSI, V4T8X1_9ROSI, V4TD83_9ROSI, V4TED1_9ROSI, V4TFE6_9ROSI, V4TG11_9ROSI, V4TR91_9ROSI, V4TS84_9ROSI, V4TYH5_9ROSI, V4TZU1_9ROSI, V4U042_9ROSI, V4U156_9ROSI, V4U7J0_9ROSI, V4U9L3_9ROSI, V4UAP4_9ROSI, V4UAP9_9ROSI, V4UBR5_9ROSI, V4UE83_9ROSI, V4V227_9ROSI, V4VF03_9ROSI, V4VFJ0_9ROSI, V4VRZ8_9ROSI, V4VZZ2_9ROSI, V4W0E4_9ROSI, V4W3T9_9ROSI
Mostly uncharacterized, incl. BURP domain, and Domain in FBox and BRCT domain containing plant proteins: V4RFX9_9ROSI, V4S6R6_9ROSI, V4SA50_9ROSI, V4SUV8_9ROSI, V4SXI6_9ROSI, V4T024_9ROSI, V4T0S1_9ROSI, V4T888_9ROSI, V4T8I1_9ROSI, V4TED1_9ROSI, V4TG11_9ROSI, V4TR91_9ROSI, V4U042_9ROSI, V4U156_9ROSI, V4U7J0_9ROSI, V4U9L3_9ROSI, V4UAP9_9ROSI, V4UBR5_9ROSI, V4UE83_9ROSI, V4VF03_9ROSI, V4VFJ0_9ROSI, V4VRZ8_9ROSI, V4W0E4_9ROSI, V4W3T9_9ROSI
Mostly uncharacterized, incl. Protein of unknown function DUF1666, and Transcription factor IBH1-like, bHLH domain: V4RFX9_9ROSI, V4S6R6_9ROSI, V4SXI6_9ROSI, V4T0S1_9ROSI, V4TED1_9ROSI, V4TG11_9ROSI, V4TR91_9ROSI, V4U042_9ROSI, V4U156_9ROSI, V4U7J0_9ROSI, V4U9L3_9ROSI, V4UAP9_9ROSI, V4UBR5_9ROSI, V4VF03_9ROSI, V4VFJ0_9ROSI, V4VRZ8_9ROSI, V4W0E4_9ROSI, V4W3T9_9ROSI
Mostly uncharacterized, incl. Protein of unknown function DUF1666, and Transcription factor IBH1-like, bHLH domain: V4RFX9_9ROSI, V4S6R6_9ROSI, V4SXI6_9ROSI, V4TED1_9ROSI, V4TR91_9ROSI, V4U042_9ROSI, V4U156_9ROSI, V4U9L3_9ROSI, V4UBR5_9ROSI, V4VFJ0_9ROSI, V4VRZ8_9ROSI, V4W0E4_9ROSI, V4W3T9_9ROSI
Mixed, incl. Protein of unknown function DUF1666, and Transcription factor IBH1-like, bHLH domain: V4S6R6_9ROSI, V4SXI6_9ROSI, V4TR91_9ROSI, V4U042_9ROSI, V4VRZ8_9ROSI
Mixed, incl. Protein phosphatase 1 binding, and Heavy-metal-associated domain: V4RFX9_9ROSI, V4U156_9ROSI, V4UBR5_9ROSI, V4VFJ0_9ROSI, V4W0E4_9ROSI
RNA exonuclease REXO1/REXO3/REXO4-like, and Modulation by host of viral process: V4SE78_9ROSI, V4SIP3_9ROSI, V4SQ56_9ROSI, V4U5C6_9ROSI, V4UR99_9ROSI, V4W1C4_9ROSI
Mixed, incl. BURP domain, and Domain of unknown function DUF630: V4SA50_9ROSI, V4SUV8_9ROSI, V4T024_9ROSI, V4T888_9ROSI, V4T8I1_9ROSI, V4UE83_9ROSI
Mostly uncharacterized, incl. Protein PAIR1, and KIP1-like protein: V4RX89_9ROSI, V4SHT3_9ROSI, V4SZZ6_9ROSI, V4T7L1_9ROSI, V4T8X1_9ROSI, V4TD83_9ROSI, V4TFE6_9ROSI, V4TS84_9ROSI, V4TYH5_9ROSI, V4TZU1_9ROSI, V4UAP4_9ROSI, V4VZZ2_9ROSI
Mixed, incl. Protein PAIR1, and KIP1-like protein: V4RX89_9ROSI, V4SHT3_9ROSI, V4T7L1_9ROSI, V4TD83_9ROSI, V4TZU1_9ROSI, V4VZZ2_9ROSI
Mixed, incl. Negative regulation of organ growth, and Plant protein of unknown function: V4S5U2_9ROSI, V4SJM5_9ROSI, V4TAS7_9ROSI, V4TFQ5_9ROSI, V4TPP2_9ROSI, V4UUV5_9ROSI
Mixed, incl. Protein of unknown function DUF1191, and B-cell receptor-associated protein 29/31: V4RH10_9ROSI, V4SS43_9ROSI, V4T058_9ROSI, V4TZW4_9ROSI, V4UGJ5_9ROSI
Mixed, incl. Heavy metal-associated isoprenylated plant protein 1/3/5/6, and PORR family: V4RLQ1_9ROSI, V4S3R6_9ROSI, V4S7Y6_9ROSI, V4SD93_9ROSI, V4SGM6_9ROSI, V4SL19_9ROSI, V4SLQ8_9ROSI, V4SRN9_9ROSI, V4T573_9ROSI, V4T6Y8_9ROSI, V4T753_9ROSI, V4TI38_9ROSI, V4TWB9_9ROSI, V4TYT3_9ROSI, V4U3I3_9ROSI, V4UAU4_9ROSI, V4UHF8_9ROSI, V4UNH6_9ROSI, V4UNR1_9ROSI, V4VP96_9ROSI
Mixed, incl. Heavy metal-associated isoprenylated plant protein 1/3/5/6, and Cell junction assembly: V4RLQ1_9ROSI, V4S3R6_9ROSI, V4S7Y6_9ROSI, V4SD93_9ROSI, V4SGM6_9ROSI, V4SL19_9ROSI, V4SLQ8_9ROSI, V4SRN9_9ROSI, V4TI38_9ROSI, V4UHF8_9ROSI, V4UNH6_9ROSI, V4UNR1_9ROSI
Mixed, incl. Synthesis of Lipoxins (LX), and Protein BRANCHLESS TRICHOME-like: V4RLQ1_9ROSI, V4S3R6_9ROSI, V4UHF8_9ROSI, V4UNH6_9ROSI, V4UNR1_9ROSI
Mixed, incl. Wall-associated receptor kinase C-terminal, and Protein of unknown function DUF761, plant: V4TMF2_9ROSI, V4TN90_9ROSI, V4U5E0_9ROSI, V4W662_9ROSI, V4WDE9_9ROSI
Mixed, incl. WEB family, and Interactor of constitutive active ROPs: V4RZ06_9ROSI, V4SBK2_9ROSI, V4SI00_9ROSI, V4SN80_9ROSI, V4SSA9_9ROSI, V4SWD0_9ROSI, V4T0T2_9ROSI, V4T113_9ROSI, V4TQB5_9ROSI, V4TRP9_9ROSI, V4U399_9ROSI, V4U9Q2_9ROSI, V4U9V6_9ROSI, V4UAG6_9ROSI, V4UN33_9ROSI, V4UNK5_9ROSI, V4URE8_9ROSI, V4V8C4_9ROSI
Mostly uncharacterized, incl. Uncharacterized protein At4g06598-like, and Interactor of constitutive active ROPs: V4SI00_9ROSI, V4SN80_9ROSI, V4SWD0_9ROSI, V4T0T2_9ROSI, V4T113_9ROSI, V4TQB5_9ROSI, V4U399_9ROSI, V4U9V6_9ROSI, V4UAG6_9ROSI, V4UN33_9ROSI, V4UNK5_9ROSI, V4URE8_9ROSI, V4V8C4_9ROSI
Mixed, incl. Uncharacterized protein At4g06598-like, and Protein BPS1, chloroplastic: V4SI00_9ROSI, V4SN80_9ROSI, V4SWD0_9ROSI, V4T0T2_9ROSI, V4TQB5_9ROSI, V4U399_9ROSI
Mixed, incl. Xyloglucan fucosyltransferase, and Protein OBERON: V4S8H2_9ROSI, V4SVM5_9ROSI, V4SXQ9_9ROSI, V4T4P6_9ROSI, V4TJV2_9ROSI, V4TKF0_9ROSI, V4TLI8_9ROSI, V4TV14_9ROSI, V4UTF1_9ROSI, V4UVL8_9ROSI, V4VLX1_9ROSI
Mixed, incl. Xyloglucan fucosyltransferase, and Proton-transporting ATP synthase complex, coupling factor F(o): V4S8H2_9ROSI, V4SVM5_9ROSI, V4TKF0_9ROSI, V4UTF1_9ROSI, V4VLX1_9ROSI
